# Coenzyme metabolism > coenzyme A biosynthesis > pantothenate biosynthesis

Organism: Miscanthus sinensis
Source: MapMan bin assignment (PLAZA 5.0)

Coenzyme metabolism > coenzyme A biosynthesis > pantothenate biosynthesis > ketopantoate hydroxymethyltransferase (4):
Misin06G277200, Misin05G285200, Misin06G005200, Misin06G005100

Coenzyme metabolism > coenzyme A biosynthesis > pantothenate biosynthesis > pantoate:beta-alanine ligase (2):
- Misin06G391800
- Misin16G031200

Identifier: 7.4.1
Parent bin: Coenzyme metabolism > coenzyme A biosynthesis
Child terms with annotated genes: Coenzyme metabolism > coenzyme A biosynthesis > pantothenate biosynthesis > ketopantoate hydroxymethyltransferase (4); Coenzyme metabolism > coenzyme A biosynthesis > pantothenate biosynthesis > pantoate:beta-alanine ligase (2)
